AMP biosynthesis via de novo pathway in Phytophthora nicotianae P1569

Class: Purine metabolism. Proteins placed by automatic annotation (unreviewed entries).

Sub-pathway: AMP from IMP
Step 1 of 2: adenylosuccinate synthase (EC 6.3.4.4). Genes: F443_01451 (V9FZW4)
  IMP + L-aspartate + GTP = N(6)-(1,2-dicarboxyethyl)-AMP + GDP + phosphate + 2 H(+) [RHEA:15753]
Step 2 of 2: adenylosuccinate lyase (EC 4.3.2.2). Genes: F443_06395 (V9FHT7)
  (2S)-2-[5-amino-1-(5-phospho-beta-D-ribosyl)imidazole-4-carboxamido]succinate = 5-amino-1-(5-phospho-beta-D-ribosyl)imidazole-4-carboxamide + fumarate [RHEA:23920]
  N(6)-(1,2-dicarboxyethyl)-AMP = fumarate + AMP [RHEA:16853]
